OPUNC09G11150 targets (part 3 of 4)
Oryza punctata, PlantRegMap

Method: promoter scan with the factor's binding motif, no further support

Genes with the motif in their promoter, continued:
OPUNC05G09590, OPUNC05G09610, OPUNC05G09620, OPUNC05G09670, OPUNC05G09730, OPUNC05G09830, OPUNC05G09960, OPUNC05G10010, OPUNC05G10030, OPUNC05G10120, OPUNC05G10130, OPUNC05G10180, OPUNC05G10250, OPUNC05G10270, OPUNC05G10370, OPUNC05G10530, OPUNC05G10580, OPUNC05G10600, OPUNC05G10670, OPUNC05G10680, OPUNC05G10820, OPUNC05G10960, OPUNC05G10980, OPUNC05G11000, OPUNC05G11050,
OPUNC05G11130, OPUNC05G11140, OPUNC05G11170, OPUNC05G11260, OPUNC05G11290, OPUNC05G11370, OPUNC05G11400, OPUNC05G11440, OPUNC05G11610, OPUNC05G11630, OPUNC05G11660, OPUNC05G11670, OPUNC05G11700, OPUNC05G11710, OPUNC05G11730, OPUNC05G11790, OPUNC05G11920, OPUNC05G11960, OPUNC05G11970, OPUNC05G11980, OPUNC05G12050, OPUNC05G12140, OPUNC05G12240, OPUNC05G12260, OPUNC05G12290,
OPUNC05G12330, OPUNC05G12370, OPUNC05G12390, OPUNC05G12400, OPUNC05G12410, OPUNC05G12420, OPUNC05G12450, OPUNC05G12470, OPUNC05G12540, OPUNC05G12600, OPUNC05G12620, OPUNC05G12710, OPUNC05G12730, OPUNC05G12850, OPUNC05G12870, OPUNC05G12920, OPUNC05G12930, OPUNC05G12970, OPUNC05G13000, OPUNC05G13050, OPUNC05G13060, OPUNC05G13070, OPUNC05G13160, OPUNC05G13190, OPUNC05G13200,
OPUNC05G13250, OPUNC05G13280, OPUNC05G13330, OPUNC05G13380, OPUNC05G13400, OPUNC05G13410, OPUNC05G13440, OPUNC05G13520, OPUNC05G13600, OPUNC05G13740, OPUNC05G13790, OPUNC05G13900, OPUNC05G14060, OPUNC05G14070, OPUNC05G14200, OPUNC05G14210, OPUNC05G14260, OPUNC05G14280, OPUNC05G14290, OPUNC05G14400, OPUNC05G14420, OPUNC05G14450, OPUNC05G14460, OPUNC05G14500, OPUNC05G14530,
OPUNC05G14590, OPUNC05G14670, OPUNC05G14750, OPUNC05G14770, OPUNC05G14780, OPUNC05G14810, OPUNC05G14820, OPUNC05G14840, OPUNC05G14860, OPUNC05G14910, OPUNC05G14980, OPUNC05G15010, OPUNC05G15050, OPUNC05G15190, OPUNC05G15250, OPUNC05G15410, OPUNC05G15470, OPUNC05G15500, OPUNC05G15640, OPUNC05G15730, OPUNC05G15800, OPUNC05G15820, OPUNC05G15830, OPUNC05G15900, OPUNC05G15930,
OPUNC05G15950, OPUNC05G16020, OPUNC05G16120, OPUNC05G16320, OPUNC05G16330, OPUNC05G16340, OPUNC05G16510, OPUNC05G16550, OPUNC05G16580, OPUNC05G16650, OPUNC05G16700, OPUNC05G16740, OPUNC05G16760, OPUNC05G16830, OPUNC05G16840, OPUNC05G16850, OPUNC05G16860, OPUNC05G16910, OPUNC05G16950, OPUNC05G17040, OPUNC05G17050, OPUNC05G17080, OPUNC05G17180, OPUNC05G17210, OPUNC05G17230,
OPUNC05G17260, OPUNC05G17280, OPUNC05G17290, OPUNC05G17350, OPUNC05G17380, OPUNC05G17430, OPUNC05G17540, OPUNC05G17570, OPUNC05G17590, OPUNC05G17600, OPUNC05G17630, OPUNC05G17660, OPUNC05G17670, OPUNC05G17710, OPUNC05G17720, OPUNC05G17760, OPUNC05G17780, OPUNC05G17820, OPUNC05G17830, OPUNC05G17870, OPUNC05G17890, OPUNC05G17900, OPUNC05G17950, OPUNC05G17970, OPUNC05G18060,
OPUNC05G18130, OPUNC05G18170, OPUNC05G18180, OPUNC05G18190, OPUNC05G18210, OPUNC05G18350, OPUNC05G18360, OPUNC05G18390, OPUNC05G18420, OPUNC05G18440, OPUNC05G18500, OPUNC05G18650, OPUNC05G18660, OPUNC05G18720, OPUNC05G18740, OPUNC05G18750, OPUNC05G18850, OPUNC05G18860, OPUNC05G18870, OPUNC05G18960, OPUNC05G18990, OPUNC05G19060, OPUNC05G19070, OPUNC05G19100, OPUNC05G19170,
OPUNC05G19240, OPUNC05G19310, OPUNC05G19330, OPUNC05G19340, OPUNC05G19350, OPUNC05G19440, OPUNC05G19500, OPUNC05G19520, OPUNC05G19580, OPUNC05G19610, OPUNC05G19640, OPUNC05G19690, OPUNC05G19840, OPUNC05G19850, OPUNC05G19900, OPUNC05G19920, OPUNC05G19940, OPUNC05G19970, OPUNC05G20080, OPUNC05G20100, OPUNC05G20140, OPUNC05G20350, OPUNC05G20360, OPUNC05G20370, OPUNC05G20380,
OPUNC05G20410, OPUNC05G20440, OPUNC05G20510, OPUNC05G20540, OPUNC05G20570, OPUNC05G20880, OPUNC05G20890, OPUNC05G20940, OPUNC05G20950, OPUNC05G20970, OPUNC05G20980, OPUNC05G21010, OPUNC05G21020, OPUNC05G21070, OPUNC05G21150, OPUNC05G21160, OPUNC05G21170, OPUNC05G21220, OPUNC05G21230, OPUNC05G21270, OPUNC05G21280, OPUNC05G21340, OPUNC05G21450, OPUNC05G21490, OPUNC05G21500,
OPUNC05G21600, OPUNC05G21610, OPUNC05G21660, OPUNC05G21670, OPUNC05G21780, OPUNC05G21800, OPUNC05G22010, OPUNC05G22030, OPUNC05G22040, OPUNC05G22100, OPUNC05G22110, OPUNC05G22170, OPUNC05G22210, OPUNC05G22220, OPUNC05G22260, OPUNC05G22310, OPUNC05G22350, OPUNC05G22360, OPUNC05G22390, OPUNC05G22400, OPUNC05G22430, OPUNC05G22470, OPUNC05G22480, OPUNC05G22500, OPUNC05G22580,
OPUNC05G22600, OPUNC05G22630, OPUNC05G22640, OPUNC05G22710, OPUNC05G22720, OPUNC05G22730, OPUNC05G22780, OPUNC05G22870, OPUNC05G22900, OPUNC05G22930, OPUNC05G22960, OPUNC05G23000, OPUNC05G23030, OPUNC05G23040, OPUNC05G23060, OPUNC05G23070, OPUNC05G23100, OPUNC05G23220, OPUNC05G23310, OPUNC05G23420, OPUNC05G23430, OPUNC05G23440, OPUNC05G23450, OPUNC05G23520, OPUNC05G23530,
OPUNC05G23540, OPUNC05G23560, OPUNC05G23620, OPUNC05G23650, OPUNC05G23700, OPUNC05G23710, OPUNC05G23720, OPUNC05G23750, OPUNC05G23760, OPUNC05G23770, OPUNC05G23790, OPUNC05G23820, OPUNC05G23940, OPUNC05G23950, OPUNC05G23980, OPUNC05G24020, OPUNC05G24070, OPUNC05G24130, OPUNC05G24210, OPUNC05G24220, OPUNC05G24250, OPUNC05G24260, OPUNC05G24270, OPUNC05G24310, OPUNC05G24420,
OPUNC05G24550, OPUNC05G24580, OPUNC05G24600, OPUNC05G24640, OPUNC05G24660, OPUNC05G24780, OPUNC05G24890, OPUNC05G24920, OPUNC05G24970, OPUNC05G25000, OPUNC05G25010, OPUNC05G25050, OPUNC05G25090, OPUNC05G25110, OPUNC05G25140, OPUNC05G25150, OPUNC05G25210, OPUNC05G25270, OPUNC05G25280, OPUNC05G25310, OPUNC05G25320, OPUNC05G25430, OPUNC05G25440, OPUNC05G25520, OPUNC05G25560,
OPUNC05G25570, OPUNC05G25590, OPUNC05G25640, OPUNC05G25650, OPUNC05G25680, OPUNC05G25700, OPUNC05G25760, OPUNC05G25780, OPUNC05G25800, OPUNC05G25810, OPUNC05G25830, OPUNC06G00020, OPUNC06G00060, OPUNC06G00070, OPUNC06G00110, OPUNC06G00120, OPUNC06G00130, OPUNC06G00160, OPUNC06G00190, OPUNC06G00230, OPUNC06G00290, OPUNC06G00320, OPUNC06G00370, OPUNC06G00440, OPUNC06G00460,
OPUNC06G00490, OPUNC06G00600, OPUNC06G00680, OPUNC06G00750, OPUNC06G00810, OPUNC06G00830, OPUNC06G00840, OPUNC06G00980, OPUNC06G01060, OPUNC06G01080, OPUNC06G01110, OPUNC06G01140, OPUNC06G01150, OPUNC06G01160, OPUNC06G01390, OPUNC06G01460, OPUNC06G01530, OPUNC06G01560, OPUNC06G01590, OPUNC06G01600, OPUNC06G01610, OPUNC06G01630, OPUNC06G01640, OPUNC06G01710, OPUNC06G01740,
OPUNC06G01900, OPUNC06G01950, OPUNC06G01960, OPUNC06G01970, OPUNC06G02030, OPUNC06G02080, OPUNC06G02170, OPUNC06G02190, OPUNC06G02220, OPUNC06G02230, OPUNC06G02240, OPUNC06G02280, OPUNC06G02320, OPUNC06G02340, OPUNC06G02370, OPUNC06G02430, OPUNC06G02440, OPUNC06G02550, OPUNC06G02570, OPUNC06G02580, OPUNC06G02600, OPUNC06G02650, OPUNC06G02670, OPUNC06G02690, OPUNC06G02700,
OPUNC06G02770, OPUNC06G02790, OPUNC06G02810, OPUNC06G02830, OPUNC06G02940, OPUNC06G03010, OPUNC06G03040, OPUNC06G03100, OPUNC06G03120, OPUNC06G03150, OPUNC06G03160, OPUNC06G03170, OPUNC06G03180, OPUNC06G03250, OPUNC06G03260, OPUNC06G03280, OPUNC06G03310, OPUNC06G03370, OPUNC06G03390, OPUNC06G03400, OPUNC06G03410, OPUNC06G03470, OPUNC06G03490, OPUNC06G03570, OPUNC06G03690,
OPUNC06G03780, OPUNC06G03950, OPUNC06G03970, OPUNC06G03980, OPUNC06G04020, OPUNC06G04060, OPUNC06G04110, OPUNC06G04120, OPUNC06G04210, OPUNC06G04240, OPUNC06G04280, OPUNC06G04310, OPUNC06G04330, OPUNC06G04340, OPUNC06G04350, OPUNC06G04380, OPUNC06G04400, OPUNC06G04450, OPUNC06G04460, OPUNC06G04570, OPUNC06G04590, OPUNC06G04600, OPUNC06G04610, OPUNC06G04690, OPUNC06G04710,
OPUNC06G04740, OPUNC06G04750, OPUNC06G04770, OPUNC06G04780, OPUNC06G04850, OPUNC06G04890, OPUNC06G04920, OPUNC06G04960, OPUNC06G04970, OPUNC06G05030, OPUNC06G05060, OPUNC06G05100, OPUNC06G05120, OPUNC06G05140, OPUNC06G05240, OPUNC06G05280, OPUNC06G05310, OPUNC06G05370, OPUNC06G05440, OPUNC06G05480, OPUNC06G05510, OPUNC06G05520, OPUNC06G05530, OPUNC06G05540, OPUNC06G05550,
OPUNC06G05690, OPUNC06G05740, OPUNC06G05860, OPUNC06G05870, OPUNC06G05960, OPUNC06G05980, OPUNC06G06010, OPUNC06G06040, OPUNC06G06090, OPUNC06G06250, OPUNC06G06280, OPUNC06G06290, OPUNC06G06340, OPUNC06G06360, OPUNC06G06390, OPUNC06G06550, OPUNC06G06570, OPUNC06G06600, OPUNC06G06610, OPUNC06G06620, OPUNC06G06630, OPUNC06G06710, OPUNC06G06720, OPUNC06G06730, OPUNC06G06760,
OPUNC06G06770, OPUNC06G06790, OPUNC06G06800, OPUNC06G06820, OPUNC06G06830, OPUNC06G06850, OPUNC06G06910, OPUNC06G06930, OPUNC06G06980, OPUNC06G07000, OPUNC06G07010, OPUNC06G07040, OPUNC06G07050, OPUNC06G07110, OPUNC06G07140, OPUNC06G07160, OPUNC06G07220, OPUNC06G07240, OPUNC06G07340, OPUNC06G07350, OPUNC06G07390, OPUNC06G07440, OPUNC06G07460, OPUNC06G07490, OPUNC06G07570,
OPUNC06G07590, OPUNC06G07610, OPUNC06G07680, OPUNC06G07700, OPUNC06G07710, OPUNC06G07720, OPUNC06G07750, OPUNC06G07760, OPUNC06G07840, OPUNC06G07890, OPUNC06G07960, OPUNC06G08000, OPUNC06G08020, OPUNC06G08030, OPUNC06G08070, OPUNC06G08100, OPUNC06G08140, OPUNC06G08200, OPUNC06G08210, OPUNC06G08290, OPUNC06G08360, OPUNC06G08390, OPUNC06G08430, OPUNC06G08440, OPUNC06G08470,
OPUNC06G08580, OPUNC06G08590, OPUNC06G08600, OPUNC06G08650, OPUNC06G08810, OPUNC06G08850, OPUNC06G08860, OPUNC06G08870, OPUNC06G08890, OPUNC06G08900, OPUNC06G08940, OPUNC06G08960, OPUNC06G08990, OPUNC06G09040, OPUNC06G09050, OPUNC06G09070, OPUNC06G09080, OPUNC06G09140, OPUNC06G09150, OPUNC06G09220, OPUNC06G09250, OPUNC06G09290, OPUNC06G09320, OPUNC06G09380, OPUNC06G09400,
OPUNC06G09510, OPUNC06G09530, OPUNC06G09540, OPUNC06G09570, OPUNC06G09630, OPUNC06G09650, OPUNC06G09740, OPUNC06G09770, OPUNC06G09780, OPUNC06G09910, OPUNC06G09930, OPUNC06G09990, OPUNC06G10140, OPUNC06G10150, OPUNC06G10220, OPUNC06G10280, OPUNC06G10340, OPUNC06G10370, OPUNC06G10430, OPUNC06G10590, OPUNC06G10600, OPUNC06G10670, OPUNC06G10680, OPUNC06G10690, OPUNC06G11060,
OPUNC06G11140, OPUNC06G11150, OPUNC06G11190, OPUNC06G11200, OPUNC06G11210, OPUNC06G11220, OPUNC06G11320, OPUNC06G11440, OPUNC06G11460, OPUNC06G11470, OPUNC06G11490, OPUNC06G11510, OPUNC06G11530, OPUNC06G11580, OPUNC06G11600, OPUNC06G11610, OPUNC06G11630, OPUNC06G11660, OPUNC06G11680, OPUNC06G11710, OPUNC06G11740, OPUNC06G12040, OPUNC06G12050, OPUNC06G12060, OPUNC06G12120,
OPUNC06G12150, OPUNC06G12230, OPUNC06G12330, OPUNC06G12340, OPUNC06G12400, OPUNC06G12420, OPUNC06G12540, OPUNC06G12650, OPUNC06G12660, OPUNC06G12710, OPUNC06G12900, OPUNC06G12950, OPUNC06G13020, OPUNC06G13050, OPUNC06G13060, OPUNC06G13070, OPUNC06G13100, OPUNC06G13140, OPUNC06G13310, OPUNC06G13550, OPUNC06G13630, OPUNC06G13760, OPUNC06G13810, OPUNC06G13870, OPUNC06G13910,
OPUNC06G13980, OPUNC06G14000, OPUNC06G14030, OPUNC06G14130, OPUNC06G14170, OPUNC06G14210, OPUNC06G14470, OPUNC06G14480, OPUNC06G14540, OPUNC06G14560, OPUNC06G14660, OPUNC06G14690, OPUNC06G14760, OPUNC06G14820, OPUNC06G14870, OPUNC06G14890, OPUNC06G15080, OPUNC06G15100, OPUNC06G15440, OPUNC06G15520, OPUNC06G15590, OPUNC06G15600, OPUNC06G15620, OPUNC06G15630, OPUNC06G15670,
OPUNC06G15700, OPUNC06G15720, OPUNC06G15730, OPUNC06G15750, OPUNC06G15790, OPUNC06G15840, OPUNC06G15860, OPUNC06G15900, OPUNC06G16020, OPUNC06G16080, OPUNC06G16090, OPUNC06G16100, OPUNC06G16180, OPUNC06G16250, OPUNC06G16270, OPUNC06G16350, OPUNC06G16360, OPUNC06G16400, OPUNC06G16410, OPUNC06G16420, OPUNC06G16430, OPUNC06G16450, OPUNC06G16460, OPUNC06G16470, OPUNC06G16500,
OPUNC06G16530, OPUNC06G16540, OPUNC06G16550, OPUNC06G16650, OPUNC06G16680, OPUNC06G16720, OPUNC06G16730, OPUNC06G16750, OPUNC06G16810, OPUNC06G16820, OPUNC06G16880, OPUNC06G16890, OPUNC06G16900, OPUNC06G16990, OPUNC06G17000, OPUNC06G17010, OPUNC06G17080, OPUNC06G17130, OPUNC06G17140, OPUNC06G17150, OPUNC06G17160, OPUNC06G17230, OPUNC06G17310, OPUNC06G17330, OPUNC06G17360,
OPUNC06G17430, OPUNC06G17440, OPUNC06G17520, OPUNC06G17610, OPUNC06G17670, OPUNC06G17790, OPUNC06G18060, OPUNC06G18110, OPUNC06G18200, OPUNC06G18290, OPUNC06G18300, OPUNC06G18310, OPUNC06G18320, OPUNC06G18340, OPUNC06G18370, OPUNC06G18410, OPUNC06G18430, OPUNC06G18520, OPUNC06G18530, OPUNC06G18540, OPUNC06G18720, OPUNC06G18790, OPUNC06G18880, OPUNC06G18910, OPUNC06G18930,
OPUNC06G18940, OPUNC06G19010, OPUNC06G19050, OPUNC06G19060, OPUNC06G19070, OPUNC06G19080, OPUNC06G19090, OPUNC06G19110, OPUNC06G19130, OPUNC06G19140, OPUNC06G19160, OPUNC06G19180, OPUNC06G19250, OPUNC06G19270, OPUNC06G19370, OPUNC06G19430, OPUNC06G19450, OPUNC06G19490, OPUNC06G19500, OPUNC06G19530, OPUNC06G19750, OPUNC06G19760, OPUNC06G19770, OPUNC06G19780, OPUNC06G19870,
OPUNC06G19900, OPUNC06G19980, OPUNC06G20120, OPUNC06G20130, OPUNC06G20150, OPUNC06G20230, OPUNC06G20260, OPUNC06G20350, OPUNC06G20360, OPUNC06G20380, OPUNC06G20420, OPUNC06G20470, OPUNC06G20530, OPUNC06G20540, OPUNC06G20640, OPUNC06G20660, OPUNC06G20740, OPUNC06G20800, OPUNC06G20830, OPUNC06G20870, OPUNC06G20990, OPUNC06G21020, OPUNC06G21050, OPUNC06G21100, OPUNC06G21110,
OPUNC06G21210, OPUNC06G21220, OPUNC06G21240, OPUNC06G21250, OPUNC06G21280, OPUNC06G21290, OPUNC06G21310, OPUNC06G21320, OPUNC06G21370, OPUNC06G21390, OPUNC06G21400, OPUNC06G21410, OPUNC06G21540, OPUNC06G21550, OPUNC06G21600, OPUNC06G21620, OPUNC06G21640, OPUNC06G21660, OPUNC06G21720, OPUNC06G21740, OPUNC06G21760, OPUNC06G21770, OPUNC06G21800, OPUNC06G21810, OPUNC06G21820,
OPUNC06G21870, OPUNC06G21940, OPUNC06G21960, OPUNC06G22050, OPUNC06G22080, OPUNC06G22090, OPUNC06G22100, OPUNC06G22110, OPUNC06G22120, OPUNC06G22220, OPUNC06G22280, OPUNC06G22360, OPUNC06G22390, OPUNC06G22490, OPUNC06G22530, OPUNC06G22580, OPUNC06G22600, OPUNC06G22690, OPUNC06G22720, OPUNC06G22730, OPUNC06G22740, OPUNC06G22770, OPUNC06G22800, OPUNC06G23030, OPUNC06G23040,
OPUNC06G23080, OPUNC06G23140, OPUNC06G23190, OPUNC06G23210, OPUNC06G23280, OPUNC06G23400, OPUNC06G23470, OPUNC06G23600, OPUNC06G23640, OPUNC06G23660, OPUNC06G23670, OPUNC06G23690, OPUNC06G23750, OPUNC06G23830, OPUNC06G23850, OPUNC06G23890, OPUNC06G23900, OPUNC06G23910, OPUNC06G23950, OPUNC06G24050, OPUNC06G24080, OPUNC06G24140, OPUNC06G24200, OPUNC06G24220, OPUNC06G24260,
OPUNC06G24370, OPUNC06G24380, OPUNC06G24390, OPUNC06G24410, OPUNC06G24430, OPUNC06G24470, OPUNC06G24510, OPUNC06G24530, OPUNC06G24590, OPUNC06G24630, OPUNC06G24660, OPUNC06G24670, OPUNC06G24680, OPUNC06G24710, OPUNC06G24720, OPUNC06G24770, OPUNC06G24780, OPUNC06G24850, OPUNC06G24900, OPUNC06G24970, OPUNC06G25050, OPUNC06G25070, OPUNC06G25120, OPUNC06G25180, OPUNC06G25230,
OPUNC06G25250, OPUNC06G25260, OPUNC06G25370, OPUNC06G25400, OPUNC06G25560, OPUNC06G25630, OPUNC06G25660, OPUNC06G25750, OPUNC06G25790, OPUNC06G25870, OPUNC07G00010, OPUNC07G00040, OPUNC07G00060, OPUNC07G00080, OPUNC07G00090, OPUNC07G00110, OPUNC07G00150, OPUNC07G00220, OPUNC07G00290, OPUNC07G00360, OPUNC07G00400, OPUNC07G00490, OPUNC07G00500, OPUNC07G00570, OPUNC07G00600,
OPUNC07G00620, OPUNC07G00630, OPUNC07G00660, OPUNC07G00730, OPUNC07G00740, OPUNC07G00800, OPUNC07G00860, OPUNC07G00890, OPUNC07G00900, OPUNC07G00940, OPUNC07G00960, OPUNC07G01060, OPUNC07G01070, OPUNC07G01090, OPUNC07G01170, OPUNC07G01240, OPUNC07G01310, OPUNC07G01330, OPUNC07G01350, OPUNC07G01410, OPUNC07G01470, OPUNC07G01490, OPUNC07G01520, OPUNC07G01540, OPUNC07G01550,
OPUNC07G01570, OPUNC07G01610, OPUNC07G01660, OPUNC07G01680, OPUNC07G01690, OPUNC07G01720, OPUNC07G01730, OPUNC07G01760, OPUNC07G01800, OPUNC07G01890, OPUNC07G01900, OPUNC07G01910, OPUNC07G01940, OPUNC07G01960, OPUNC07G01970, OPUNC07G02000, OPUNC07G02010, OPUNC07G02050, OPUNC07G02080, OPUNC07G02150, OPUNC07G02310, OPUNC07G02350, OPUNC07G02380, OPUNC07G02410, OPUNC07G02470,
OPUNC07G02490, OPUNC07G02610, OPUNC07G02650, OPUNC07G02670, OPUNC07G02680, OPUNC07G02730, OPUNC07G02810, OPUNC07G02820, OPUNC07G02850, OPUNC07G02860, OPUNC07G02880, OPUNC07G02890, OPUNC07G02920, OPUNC07G02950, OPUNC07G03030, OPUNC07G03040, OPUNC07G03060, OPUNC07G03100, OPUNC07G03110, OPUNC07G03120, OPUNC07G03150, OPUNC07G03160, OPUNC07G03180, OPUNC07G03210, OPUNC07G03220,
OPUNC07G03250, OPUNC07G03260, OPUNC07G03270, OPUNC07G03320, OPUNC07G03350, OPUNC07G03410, OPUNC07G03420, OPUNC07G03440, OPUNC07G03450, OPUNC07G03460, OPUNC07G03490, OPUNC07G03500, OPUNC07G03510, OPUNC07G03520, OPUNC07G03540, OPUNC07G03600, OPUNC07G03620, OPUNC07G03660, OPUNC07G03680, OPUNC07G03690, OPUNC07G03740, OPUNC07G03800, OPUNC07G03810, OPUNC07G03830, OPUNC07G03850,
OPUNC07G03920, OPUNC07G03940, OPUNC07G03980, OPUNC07G04000, OPUNC07G04050, OPUNC07G04070, OPUNC07G04110, OPUNC07G04130, OPUNC07G04180, OPUNC07G04210, OPUNC07G04330, OPUNC07G04380, OPUNC07G04390, OPUNC07G04500, OPUNC07G04520, OPUNC07G04620, OPUNC07G04640, OPUNC07G04650, OPUNC07G04710, OPUNC07G04720, OPUNC07G04740, OPUNC07G04750, OPUNC07G04800, OPUNC07G04840, OPUNC07G04960,
OPUNC07G04970, OPUNC07G05010, OPUNC07G05050, OPUNC07G05130, OPUNC07G05180, OPUNC07G05200, OPUNC07G05250, OPUNC07G05300, OPUNC07G05500, OPUNC07G05520, OPUNC07G05650, OPUNC07G05780, OPUNC07G05790, OPUNC07G05810, OPUNC07G05830, OPUNC07G05880, OPUNC07G05970, OPUNC07G06010, OPUNC07G06070, OPUNC07G06100, OPUNC07G06170, OPUNC07G06240, OPUNC07G06270, OPUNC07G06280, OPUNC07G06380,
OPUNC07G06570, OPUNC07G06590, OPUNC07G06600, OPUNC07G06610, OPUNC07G06630, OPUNC07G06700, OPUNC07G06740, OPUNC07G06850, OPUNC07G06880, OPUNC07G06890, OPUNC07G06900, OPUNC07G06960, OPUNC07G07000, OPUNC07G07070, OPUNC07G07080, OPUNC07G07110, OPUNC07G07290, OPUNC07G07300, OPUNC07G07310, OPUNC07G07400, OPUNC07G07420, OPUNC07G07440, OPUNC07G07450, OPUNC07G07480, OPUNC07G07530,
OPUNC07G07560, OPUNC07G07630, OPUNC07G07640, OPUNC07G07650, OPUNC07G07740, OPUNC07G07780, OPUNC07G07800, OPUNC07G07840, OPUNC07G07920, OPUNC07G07930, OPUNC07G08010, OPUNC07G08020, OPUNC07G08110, OPUNC07G08120, OPUNC07G08170, OPUNC07G08320, OPUNC07G08390, OPUNC07G08430, OPUNC07G08440, OPUNC07G08500, OPUNC07G08560, OPUNC07G08570, OPUNC07G08580, OPUNC07G08700, OPUNC07G08720,
OPUNC07G08740, OPUNC07G08760, OPUNC07G08830, OPUNC07G08910, OPUNC07G08950, OPUNC07G08980, OPUNC07G08990, OPUNC07G09070, OPUNC07G09120, OPUNC07G09170, OPUNC07G09380, OPUNC07G09390, OPUNC07G09480, OPUNC07G09530, OPUNC07G09550, OPUNC07G09570, OPUNC07G09700, OPUNC07G09780, OPUNC07G09790, OPUNC07G09800, OPUNC07G09860, OPUNC07G09870, OPUNC07G09910, OPUNC07G09960, OPUNC07G10010,
OPUNC07G10050, OPUNC07G10090, OPUNC07G10250, OPUNC07G10260, OPUNC07G10270, OPUNC07G10290, OPUNC07G10300, OPUNC07G10370, OPUNC07G10500, OPUNC07G10520, OPUNC07G10680, OPUNC07G10770, OPUNC07G10790, OPUNC07G10820, OPUNC07G10840, OPUNC07G10850, OPUNC07G10900, OPUNC07G10920, OPUNC07G10960, OPUNC07G10970, OPUNC07G11120, OPUNC07G11130, OPUNC07G11230, OPUNC07G11370, OPUNC07G11530,
OPUNC07G11540, OPUNC07G11610, OPUNC07G11620, OPUNC07G11630, OPUNC07G11640, OPUNC07G11660, OPUNC07G11670, OPUNC07G11680, OPUNC07G11860, OPUNC07G11870, OPUNC07G11890, OPUNC07G12100, OPUNC07G12200, OPUNC07G12240, OPUNC07G12280, OPUNC07G12430, OPUNC07G12480, OPUNC07G12490, OPUNC07G12500, OPUNC07G12580, OPUNC07G12590, OPUNC07G12650, OPUNC07G12660, OPUNC07G12670, OPUNC07G12720,
OPUNC07G12770, OPUNC07G12820, OPUNC07G12870, OPUNC07G12880, OPUNC07G12890, OPUNC07G12910, OPUNC07G12940, OPUNC07G12950, OPUNC07G13000, OPUNC07G13020, OPUNC07G13030, OPUNC07G13100, OPUNC07G13120, OPUNC07G13160, OPUNC07G13170, OPUNC07G13240, OPUNC07G13350, OPUNC07G13410, OPUNC07G13420, OPUNC07G13430, OPUNC07G13460, OPUNC07G13500, OPUNC07G13510, OPUNC07G13580, OPUNC07G13610,
OPUNC07G13640, OPUNC07G13700, OPUNC07G13710, OPUNC07G13720, OPUNC07G13750, OPUNC07G13830, OPUNC07G13850, OPUNC07G14010, OPUNC07G14030, OPUNC07G14040, OPUNC07G14090, OPUNC07G14130, OPUNC07G14180, OPUNC07G14310, OPUNC07G14410, OPUNC07G14420, OPUNC07G14470, OPUNC07G14510, OPUNC07G14530, OPUNC07G14540, OPUNC07G14760, OPUNC07G14780, OPUNC07G14820, OPUNC07G14860, OPUNC07G14870,
OPUNC07G14930, OPUNC07G14940, OPUNC07G15000, OPUNC07G15040, OPUNC07G15060, OPUNC07G15080, OPUNC07G15170, OPUNC07G15180, OPUNC07G15230, OPUNC07G15240, OPUNC07G15290, OPUNC07G15380, OPUNC07G15400, OPUNC07G15440, OPUNC07G15600, OPUNC07G15610, OPUNC07G15820, OPUNC07G15830, OPUNC07G15960, OPUNC07G15970, OPUNC07G16020, OPUNC07G16040, OPUNC07G16060, OPUNC07G16100, OPUNC07G16260,
OPUNC07G16270, OPUNC07G16290, OPUNC07G16300, OPUNC07G16420, OPUNC07G16520, OPUNC07G16610, OPUNC07G16650, OPUNC07G16700, OPUNC07G16730, OPUNC07G16780, OPUNC07G16840, OPUNC07G16850, OPUNC07G16990, OPUNC07G17040, OPUNC07G17110, OPUNC07G17190, OPUNC07G17250, OPUNC07G17290, OPUNC07G17320, OPUNC07G17350, OPUNC07G17360, OPUNC07G17370, OPUNC07G17420, OPUNC07G17460, OPUNC07G17530,
OPUNC07G17650, OPUNC07G17700, OPUNC07G17830, OPUNC07G17870, OPUNC07G17920, OPUNC07G17950, OPUNC07G17980, OPUNC07G18010, OPUNC07G18060, OPUNC07G18090, OPUNC07G18130, OPUNC07G18140, OPUNC07G18160, OPUNC07G18250, OPUNC07G18310, OPUNC07G18390, OPUNC07G18400, OPUNC07G18420, OPUNC07G18460, OPUNC07G18470, OPUNC07G18510, OPUNC07G18550, OPUNC07G18560, OPUNC07G18680, OPUNC07G18700,
OPUNC07G18740, OPUNC07G18750, OPUNC07G18790, OPUNC07G18840, OPUNC07G18880, OPUNC07G18900, OPUNC07G19140, OPUNC07G19160, OPUNC07G19240, OPUNC07G19250, OPUNC07G19260, OPUNC07G19270, OPUNC07G19290, OPUNC07G19300, OPUNC07G19480, OPUNC07G19490, OPUNC07G19500, OPUNC07G19570, OPUNC07G19590, OPUNC07G19630, OPUNC07G19640, OPUNC07G19650, OPUNC07G19730, OPUNC07G19820, OPUNC07G19850,
OPUNC07G19870, OPUNC07G19880, OPUNC07G19890, OPUNC07G19920, OPUNC07G19940, OPUNC07G19980, OPUNC07G20020, OPUNC07G20060, OPUNC07G20110, OPUNC07G20130, OPUNC07G20140, OPUNC07G20170, OPUNC07G20180, OPUNC07G20230, OPUNC07G20260, OPUNC07G20280, OPUNC07G20300, OPUNC07G20310, OPUNC07G20320, OPUNC07G20330, OPUNC07G20350, OPUNC07G20360, OPUNC07G20420, OPUNC07G20450, OPUNC07G20470,
OPUNC07G20490, OPUNC07G20500, OPUNC07G20510, OPUNC07G20540, OPUNC07G20630, OPUNC07G20710, OPUNC07G20760, OPUNC07G20800, OPUNC07G20850, OPUNC07G20870, OPUNC07G20930, OPUNC07G20950, OPUNC07G20970, OPUNC07G21040, OPUNC07G21070, OPUNC07G21080, OPUNC07G21090, OPUNC07G21100, OPUNC07G21160, OPUNC07G21170, OPUNC07G21180, OPUNC07G21200, OPUNC07G21210, OPUNC07G21250, OPUNC07G21260,
OPUNC07G21290, OPUNC07G21310, OPUNC07G21340, OPUNC07G21400, OPUNC07G21410, OPUNC07G21420, OPUNC07G21470, OPUNC07G21480, OPUNC07G21490, OPUNC07G21500, OPUNC07G21520, OPUNC07G21560, OPUNC07G21570, OPUNC07G21630, OPUNC07G21650, OPUNC07G21660, OPUNC07G21690, OPUNC07G21710, OPUNC07G21730, OPUNC07G21740, OPUNC07G21850, OPUNC07G21880, OPUNC07G21910, OPUNC07G21920, OPUNC07G21950,
OPUNC07G21960, OPUNC07G22030, OPUNC07G22050, OPUNC07G22090, OPUNC07G22100, OPUNC07G22120, OPUNC07G22140, OPUNC07G22170, OPUNC07G22180, OPUNC07G22210, OPUNC07G22220, OPUNC07G22230, OPUNC07G22240, OPUNC07G22250, OPUNC07G22270, OPUNC07G22280, OPUNC07G22310, OPUNC07G22350, OPUNC07G22370, OPUNC07G22380, OPUNC07G22450, OPUNC07G22470, OPUNC07G22530, OPUNC07G22540, OPUNC07G22550,
OPUNC07G22560, OPUNC07G22580, OPUNC07G22600, OPUNC07G22640, OPUNC07G22660, OPUNC07G22690, OPUNC07G22720, OPUNC07G22770, OPUNC07G22840, OPUNC07G22870, OPUNC07G22900, OPUNC07G22920, OPUNC07G22960, OPUNC07G22970, OPUNC07G23000, OPUNC07G23010, OPUNC07G23020, OPUNC07G23050, OPUNC07G23070, OPUNC07G23090, OPUNC07G23170, OPUNC07G23290, OPUNC07G23310, OPUNC07G23320, OPUNC07G23360,
OPUNC07G23440, OPUNC07G23450, OPUNC07G23480, OPUNC07G23490, OPUNC07G23510, OPUNC07G23550, OPUNC07G23620, OPUNC07G23630, OPUNC07G23640, OPUNC07G23690, OPUNC07G23700, OPUNC07G23710, OPUNC07G23720, OPUNC07G23730, OPUNC07G23740, OPUNC07G23760, OPUNC07G23800, OPUNC07G23830, OPUNC07G23840, OPUNC07G23850, OPUNC07G24040, OPUNC07G24070, OPUNC07G24150, OPUNC07G24190, OPUNC07G24270,
OPUNC07G24320, OPUNC07G24360, OPUNC07G24370, OPUNC07G24400, OPUNC07G24460, OPUNC07G24470, OPUNC07G24510, OPUNC07G24520, OPUNC07G24580, OPUNC07G24590, OPUNC07G24600, OPUNC07G24730, OPUNC07G24760, OPUNC07G24830, OPUNC07G24880, OPUNC07G24930, OPUNC07G24950, OPUNC07G25180, OPUNC07G25250, OPUNC07G25270, OPUNC07G25290, OPUNC07G25320, OPUNC07G25340, OPUNC07G25370, OPUNC07G25410,
OPUNC07G25450, OPUNC07G25490, OPUNC07G25550, OPUNC07G25580, OPUNC07G25590, OPUNC07G25600, OPUNC07G25610, OPUNC07G25640, OPUNC07G25650, OPUNC07G25680, OPUNC07G25690, OPUNC07G25700, OPUNC07G25890, OPUNC08G00040, OPUNC08G00140, OPUNC08G00200, OPUNC08G00270, OPUNC08G00290, OPUNC08G00300, OPUNC08G00340, OPUNC08G00430, OPUNC08G00550, OPUNC08G00560, OPUNC08G00700, OPUNC08G00720,
OPUNC08G00790, OPUNC08G00840, OPUNC08G00910, OPUNC08G00940, OPUNC08G00960, OPUNC08G00990, OPUNC08G01020, OPUNC08G01140, OPUNC08G01150, OPUNC08G01160, OPUNC08G01190, OPUNC08G01340, OPUNC08G01410, OPUNC08G01490, OPUNC08G01500, OPUNC08G01510, OPUNC08G01620, OPUNC08G01630, OPUNC08G01690, OPUNC08G01710, OPUNC08G01730, OPUNC08G01790, OPUNC08G01800, OPUNC08G01810, OPUNC08G01830,
OPUNC08G01890, OPUNC08G01960, OPUNC08G01970, OPUNC08G02010, OPUNC08G02090, OPUNC08G02180, OPUNC08G02220, OPUNC08G02260, OPUNC08G02270, OPUNC08G02420, OPUNC08G02430, OPUNC08G02470, OPUNC08G02510, OPUNC08G02530, OPUNC08G02560, OPUNC08G02620, OPUNC08G02700, OPUNC08G02770, OPUNC08G02780, OPUNC08G02870, OPUNC08G02880, OPUNC08G02960, OPUNC08G03020, OPUNC08G03030, OPUNC08G03040,
OPUNC08G03100, OPUNC08G03110, OPUNC08G03150, OPUNC08G03220, OPUNC08G03230, OPUNC08G03250, OPUNC08G03270, OPUNC08G03300, OPUNC08G03340, OPUNC08G03350, OPUNC08G03360, OPUNC08G03410, OPUNC08G03420, OPUNC08G03450, OPUNC08G03460, OPUNC08G03470, OPUNC08G03520, OPUNC08G03530, OPUNC08G03540, OPUNC08G03560, OPUNC08G03610, OPUNC08G03620, OPUNC08G03660, OPUNC08G03670, OPUNC08G03700,
OPUNC08G03760, OPUNC08G04000, OPUNC08G04010, OPUNC08G04090, OPUNC08G04120, OPUNC08G04130, OPUNC08G04170, OPUNC08G04180, OPUNC08G04280, OPUNC08G04370, OPUNC08G04390, OPUNC08G04400, OPUNC08G04430, OPUNC08G04440, OPUNC08G04500, OPUNC08G04550, OPUNC08G04560, OPUNC08G04570, OPUNC08G04600, OPUNC08G04620, OPUNC08G04630, OPUNC08G04700, OPUNC08G04770, OPUNC08G04790, OPUNC08G04800,
OPUNC08G04880, OPUNC08G04960, OPUNC08G04970, OPUNC08G05090, OPUNC08G05100, OPUNC08G05130, OPUNC08G05160, OPUNC08G05220, OPUNC08G05280, OPUNC08G05290, OPUNC08G05440, OPUNC08G05480, OPUNC08G05530, OPUNC08G05660, OPUNC08G05720, OPUNC08G05820, OPUNC08G05870, OPUNC08G05930, OPUNC08G05940, OPUNC08G06000, OPUNC08G06180, OPUNC08G06220, OPUNC08G06340, OPUNC08G06360, OPUNC08G06380,
OPUNC08G06530, OPUNC08G06540, OPUNC08G06650, OPUNC08G06660, OPUNC08G06670, OPUNC08G06780, OPUNC08G06790, OPUNC08G06810, OPUNC08G06830, OPUNC08G06980, OPUNC08G07000, OPUNC08G07120, OPUNC08G07140, OPUNC08G07170, OPUNC08G07270, OPUNC08G07330, OPUNC08G07350, OPUNC08G07360, OPUNC08G07380, OPUNC08G07410, OPUNC08G07560, OPUNC08G07600, OPUNC08G07620, OPUNC08G07660, OPUNC08G07710,
OPUNC08G07730, OPUNC08G07750, OPUNC08G07820, OPUNC08G07840, OPUNC08G07860, OPUNC08G07890, OPUNC08G07950, OPUNC08G07990, OPUNC08G08000, OPUNC08G08070, OPUNC08G08120, OPUNC08G08160, OPUNC08G08180, OPUNC08G08200, OPUNC08G08250, OPUNC08G08370, OPUNC08G08430, OPUNC08G08590, OPUNC08G08620, OPUNC08G08630, OPUNC08G08660, OPUNC08G08680, OPUNC08G08700, OPUNC08G08760, OPUNC08G08790,
OPUNC08G08810, OPUNC08G08830, OPUNC08G08990, OPUNC08G09030, OPUNC08G09040, OPUNC08G09130, OPUNC08G09150, OPUNC08G09300, OPUNC08G09380, OPUNC08G09550, OPUNC08G09560, OPUNC08G09590, OPUNC08G09600, OPUNC08G09610, OPUNC08G09630, OPUNC08G09660, OPUNC08G09720, OPUNC08G09760, OPUNC08G09770, OPUNC08G09810, OPUNC08G09820, OPUNC08G09900, OPUNC08G09930, OPUNC08G09940, OPUNC08G09950,
OPUNC08G09960, OPUNC08G09980, OPUNC08G10040, OPUNC08G10060, OPUNC08G10150, OPUNC08G10190, OPUNC08G10200, OPUNC08G10210, OPUNC08G10220, OPUNC08G10260, OPUNC08G10310, OPUNC08G10340, OPUNC08G10350, OPUNC08G10490, OPUNC08G10500, OPUNC08G10510, OPUNC08G10580, OPUNC08G10590, OPUNC08G10670, OPUNC08G10680, OPUNC08G10690, OPUNC08G10750, OPUNC08G10870, OPUNC08G10960, OPUNC08G11050,
OPUNC08G11060, OPUNC08G11090, OPUNC08G11140, OPUNC08G11180, OPUNC08G11210, OPUNC08G11220, OPUNC08G11250, OPUNC08G11420, OPUNC08G11450, OPUNC08G11580, OPUNC08G11760, OPUNC08G11770, OPUNC08G11800, OPUNC08G11810, OPUNC08G11830, OPUNC08G11890, OPUNC08G11940, OPUNC08G11980, OPUNC08G11990, OPUNC08G12000, OPUNC08G12060, OPUNC08G12090, OPUNC08G12110, OPUNC08G12190, OPUNC08G12230,
OPUNC08G12290, OPUNC08G12400, OPUNC08G12420, OPUNC08G12430, OPUNC08G12460, OPUNC08G12610, OPUNC08G12620, OPUNC08G12660, OPUNC08G12680, OPUNC08G12710, OPUNC08G12720, OPUNC08G12830, OPUNC08G12840, OPUNC08G12850, OPUNC08G12980, OPUNC08G12990, OPUNC08G13000, OPUNC08G13050, OPUNC08G13090, OPUNC08G13240, OPUNC08G13270, OPUNC08G13320, OPUNC08G13350, OPUNC08G13360, OPUNC08G13420
